Protein biosynthesis > organelle machinery > mitochondrial ribosome > small ribosomal subunit proteome > component mtRPS11
Eragrostis curvula, MapMan bin assignment (PLAZA 5.0)

Identifier: 17.7.1.2.9
Parent bin: Protein biosynthesis > organelle machinery > mitochondrial ribosome > small ribosomal subunit proteome

Genes assigned to this bin (1):
- EJB05_11459
